Propanoate degradation in Streptomyces griseoluteus

Class: Organic acid metabolism. Proteins placed by automatic annotation (unreviewed entries).

Member: aconitate hydratase (EC 4.2.1.3). Genes: acnA (E5082_18340, A0A4Z1DJQ9)
  citrate = D-threo-isocitrate [RHEA:10336]
Member: 3-isopropylmalate dehydratase (EC 4.2.1.33). Genes: leuC (E5082_04665, A0A4Z1DTC8)
  (2R,3S)-3-isopropylmalate = (2S)-2-isopropylmalate [RHEA:32287]
